Pathway: Polyketide sugar unit biosynthesis - Thioclava electrotropha
KEGG pathway tec00523
Organism: Thioclava electrotropha (Prokaryotes > Bacteria > Alphaproteobacteria > Thioclava)
Genes are placed on KEGG's reference pathway by orthology. The organism may not use every step.
Class: Metabolism > Metabolism of terpenoids and polyketides

## dTDP-L-Rha biosynthesis, Glc-1P => dTDP-L-Rha (module M00793, complete in this genome)
1. D-Glucose 1-phosphate => dTDP-glucose. dTTP + D-Glucose 1-phosphate <=> Diphosphate + dTDP-glucose (R02328, EC 2.7.7.24). Catalysed by glucose-1-phosphate thymidylyltransferase: rfbA (AKL02_000020), rfbA (AKL02_003235).
2. dTDP-glucose => dTDP-4-oxo-6-deoxy-D-glucose. dTDP-glucose <=> dTDP-4-oxo-6-deoxy-D-glucose + H2O (R06513, EC 4.2.1.46). Catalysed by dTDP-glucose 4,6-dehydratase: rfbB (AKL02_000010), rfbB (AKL02_003245).
3. dTDP-4-oxo-6-deoxy-D-glucose <=> dTDP-4-dehydro-beta-L-rhamnose (R06514, EC 5.1.3.13). Catalysed by dTDP-4-dehydrorhamnose 3,5-epimerase: rfbC (AKL02_003250).
4. dTDP-4-dehydro-beta-L-rhamnose => dTDP-L-rhamnose. dTDP-L-rhamnose + NADP+ <=> dTDP-4-dehydro-beta-L-rhamnose + NADPH + H+ (R02777, EC 1.1.1.133). Catalysed by dTDP-4-dehydrorhamnose reductase: rfbD (AKL02_000015), rfbD (AKL02_003240).

## Modules complete in this genome
- dTDP-L-Rha biosynthesis, Glc-1P => dTDP-L-Rha (M00793)
